One subsystem of AGORA2 Bacillus pumilus SAFR 032, a genome-scale metabolic model of Bacillus pumilus SAFR 032, version 2.01: 27 reactions and 30 genes.

reaction | equation | compartment | EC | gene rule | PMID
Deoxyribokinase | ATP + 2-deoxy-D-ribose → 2-deoxy-D-ribose 5-phosphate(2-) + ADP + H+ | cytosol | 2.7.1.15 | rbsK [WP_012011494.1] or rbsK [BPUM_RS16210] | -
2-Deoxy-D-ribose-5-phosphate acetaldehyde-lyase | 2-deoxy-D-ribose 5-phosphate(2-) ⇌ Acetaldehyde + Glyceraldehyde 3-phosphate | cytosol | 4.1.2.4 | deoC [BPUM_RS17760] or hxlA [WP_012010674.1] | -
2-dehydro-3-deoxy-D-gluconate-6-phosphate | 2-Dehydro-3-deoxy-D-gluconate 6-phosphate ⇌ Glyceraldehyde 3-phosphate + Pyruvate | cytosol | 4.1.2.14 | BPUM_RS16110 and BPUM_RS16110 | -
Transaldolase | Glyceraldehyde 3-phosphate + Sedoheptulose 7-phosphate ⇌ D-Erythrose 4-phosphate + D-Fructose 6-phosphate | cytosol | 2.2.1.2 | (fsa [BPUM_RS16645] or fsa [WP_003215343.1]) or (ilvB [WP_012010792.1] or alsS [WP_012011501.1]) | -
Sedoheptulose 1,7-bisphosphate D-glyceraldehyde-3-phosphate-lyase | Sedoheptulose 1,7-bisphosphate ⇌ Dihydroxyacetone phosphate + D-Erythrose 4-phosphate | cytosol | 4.1.2.13 | BPUM_RS16650 | -
Transketolase | D-Erythrose 4-phosphate + D-xylulose 5-phosphate(2-) ⇌ D-Fructose 6-phosphate + Glyceraldehyde 3-phosphate | cytosol | 2.2.1.1 | tkt [WP_012010099.1] or tkt [BPUM_RS08510] | -
D-xylulose-5-phosphate:thiamin diphosphate glycolaldehydetransferase | H+ + Thiamine diphosphate + D-xylulose 5-phosphate(2-) ⇌ alpha,beta-Dihydroxyethyl-ThDP + Glyceraldehyde 3-phosphate | cytosol | - | dxs [WP_012010525.1] | -
Transketolase | alpha-D-Ribose 5-phosphate + D-xylulose 5-phosphate(2-) ⇌ Glyceraldehyde 3-phosphate + Sedoheptulose 7-phosphate | cytosol | 2.2.1.1 | tkt [BPUM_RS08510] or tkt [WP_012010099.1] | -
ATPSedoheptulose 7-phosphate 1-phosphotransferase | ATP + Sedoheptulose 7-phosphate → ADP + H+ + Sedoheptulose 1,7-bisphosphate | cytosol | 2.7.1.11 | pfkA [BPUM_RS12745] or (BPUM_RS00115 or BPUM_RS00115 [WP_012009063.1] or BPUM_RS00110) | -
2-Deoxy-D-Ribose 1-Phosphate 1, 5-Phosphomutase Ec:5.4.2.7 | 2-Deoxy-D-ribose 1-phosphate ⇌ 2-deoxy-D-ribose 5-phosphate(2-) | cytosol | 5.4.2.7 | (deoB [WP_012010451.1] or deoB [BPUM_RS10425]) or (kamA [WP_012010282.1] or kamA [BPUM_RS09500]) | -
beta-D-Glucose-6-phosphateNADP+ 1-oxoreductase | beta-D-glucose 6-phosphate + NADP+ ⇌ 6-phospho-D-glucono-1,5-lactone + H+ + NADPH | cytosol | 1.1.1.49 | zwf [BPUM_RS10595] or zwf [WP_012010484.1] | -
6-Phosphogluconolactonase | 6-phospho-D-glucono-1,5-lactone + H2O → 6-Phospho-D-gluconate + H+ | cytosol | 3.1.1.31 | BPUM_RS12315 | -
Phosphogluconate Dehydrogenase | 6-Phospho-D-gluconate + NADP+ → CO2 + NADPH + D-ribulose 5-phosphate(2-) | cytosol | 1.1.1.351, 1.1.1.44 | gndA [BPUM_RS10635] | -
Ribulose 5-Phosphate 3-Epimerase | D-ribulose 5-phosphate(2-) ⇌ D-xylulose 5-phosphate(2-) | cytosol | 5.1.3.1 | alsE [BPUM_RS08825] or rpe [BPUM_RS07455] or rpe [WP_012009921.1] | -
Ribose-5-Phosphate Isomerase | alpha-D-Ribose 5-phosphate ⇌ D-ribulose 5-phosphate(2-) | cytosol | 5.3.1.6 | rpiB [BPUM_RS16560] or rpiB [WP_012011554.1] | -
phosphogluconate dehydrogenase, NAD-dependent | 6-Phospho-D-gluconate + NAD+ → CO2 + NADH + D-ribulose 5-phosphate(2-) | cytosol | - | gndA [BPUM_RS10635] | -
glucose 6-phosphate dehydrogenase | D-Glucose 6-phosphate + NADP+ → 6-phospho-D-glucono-1,5-lactone + H+ + NADPH | cytosol | - | zwf [BPUM_RS10595] or zwf [WP_012010484.1] | -
gluconokinase | ATP + D-gluconate → 6-Phospho-D-gluconate + ADP + H+ | cytosol | 2.7.1.12 | gntK [BPUM_RS17835] or gntK [BPUM_RS17835] | -
beta-D-Glucose:NAD+ 1-oxoreductase | beta D-glucose + NAD+ ⇌ Gluconolactone + H+ + NADH | cytosol | 1.1.1.47 | (BPUM_RS10625 or fadH [BPUM_RS06585] or BPUM_RS01485) or (fadH [BPUM_RS06585] or BPUM_RS10625 or BPUM_RS01485) | -
beta-D-Glucose:NADP+ 1-oxoreductase | beta D-glucose + NADP+ ⇌ Gluconolactone + H+ + NADPH | cytosol | 1.1.1.47 | (BPUM_RS10625 or fadH [BPUM_RS06585] or BPUM_RS01485) or (BPUM_RS01485 or fadH [BPUM_RS06585] or BPUM_RS10625) | -
ATP:Sedoheptulose 1-Phosphotransferase | Sedoheptulose + ATP ⇌ Sedoheptulose 1-phosphate + ADP + H+ | cytosol | 2.7.1.3 | coaA [BPUM_RS10540] | -
Phosphopentomutase | alpha-D-Ribose 1-phosphate ⇌ alpha-D-Ribose 5-phosphate | cytosol | 5.4.2.-, 5.4.2.2, 5.4.2.7 | (deoB [WP_012010451.1] or deoB [BPUM_RS10425]) or (kamA [WP_012010282.1] or kamA [BPUM_RS09500]) | -
Phosphoribosylpyrophosphate Synthetase | ATP + alpha-D-Ribose 5-phosphate ⇌ AMP + H+ + 5-Phospho-alpha-D-ribose 1-diphosphate | cytosol | 2.7.6.1 | BPUM_RS00325 [WP_003217907.1] or BPUM_RS00325 | -
Ribokinase | ATP + D-ribose → ADP + H+ + alpha-D-Ribose 5-phosphate | cytosol | 2.7.1.15 | rbsK [BPUM_RS16210] or rbsK [WP_012011494.1] | -
D-Ribulokinase | ATP + D-ribulose → ADP + H+ + D-ribulose 5-phosphate(2-) | cytosol | 2.7.1.47 | BPUM_RS11620 or (thiM [WP_012011689.1] or thiM [BPUM_RS17265]) | -
L-ribulokinase (L-ribulose) | ATP + L-Ribulose → ADP + H+ + L-Ribulose 5-phosphate | cytosol | 2.7.1.16 | BPUM_RS11620 | -
Xylulokinase | ATP + D-xylulose → ADP + H+ + D-xylulose 5-phosphate(2-) | cytosol | 2.7.1.17 | xylB [BPUM_RS09185] | -

Genes: rbsK, deoC, hxlA, BPUM_RS16110, BPUM_RS16650, zwf, gndA, gntK, BPUM_RS10625, fadH, BPUM_RS01485, coaA, pfkA, BPUM_RS00115, BPUM_RS00110, BPUM_RS12315, deoB, kamA, BPUM_RS00325, BPUM_RS11620, thiM, alsE, rpe, rpiB, fsa, ilvB, alsS, dxs, tkt, xylB

Subsystem: Pentose phosphate pathway